EMBL GEMs Oceanobacillus limi IBRC M 10780: Reactions with no subsystem
Organism: Oceanobacillus limi IBRC M 10780
20 reactions and 14 genes.

1. 4 carboxymuconolactone decarboxylase, EC 4.1.1.44
   4-Carboxymuconolactone → CO2 + H+ + 5-Oxo-4,5-dihydrofuran-2-acetate  (cytosol)

2. Cysteine transaminase irreversible, EC 2.6.1.3
   L-Glutamate + Mercaptopyruvate → 2-Oxoglutarate + L-Cysteine  (cytosol)

3. SCYSSL
   2 Reduced glutathione + S-Sulfo-L-cysteine ⇌ L-Cysteine + Oxidized glutathione + H+ + Sulfite  (cytosol)

4. Biomass reaction
   0.000215957 10-Formyltetrahydrofolate + 0.497466 L-Alanine + 0.000215957 S-Adenosyl-L-methionine + 0.286451 L-Arginine + 0.233442 L-Asparagine + 0.233442 L-Aspartate + 52.4155 ATP + 0.00504062 Calcium + 0.00504062 Chloride + 0.000557809 CoA + 9.68419e-05 Co2+ + 0.129292 CTP + 0.000686609 Cu2+ + 0.0886878 L-Cysteine + 0.0253397 DATP + 0.0261638 DCTP + 0.0261638 DGTP + 0.0253397 DTTP + 0.000215957 FAD + 0.00650293 Fe2+ + 0.00756142 Fe3+ + 0.254849 L-Glutamine + 0.254849 L-Glutamate + 0.59329 Glycine + 0.208303 GTP + 47.0666 H2O + 0.0917461 L-Histidine + 0.281354 L-Isoleucine + 0.189029 Potassium + 0.436303 L-Leucine + 0.332324 L-Lysine + 0.148832 L-Methionine + 0.00840103 Magnesium + 0.000215957 5,10-Methylenetetrahydrofolate + 0.000669178 Mn2+ + 9.68419e-05 Menaquinol 8 + 0.00177318 NAD+ + 0.000432883 NADP+ + 0.179414 L-Phenylalanine + 0.214074 L-Proline + 0.000215957 Pyridoxal 5'-phosphate + 0.000215957 Riboflavin + 0.208977 L-Serine + 0.004201 Sulfate + 0.000215957 5,6,7,8-Tetrahydrofolate + 0.000215957 Thiamine diphosphate + 0.245675 L-Threonine + 0.0550478 L-Tryptophan + 0.133541 L-Tyrosine + 0.0968419 Undecaprenyl-diphospho-N-acetylmuramoyl-(N-acetylglucosamine)-L-ala-D-glu-meso-2,6-diaminopimeloyl-D-ala-D-ala + 0.139553 UTP + 0.409798 L-Valine + 0.000330231 Zinc → 52.2462 ADP + 52.2462 H+ + 52.242 Phosphate + 0.749462 Diphosphate  (cytosol)

5. Cystathionine b synthase
   L-Homocysteine + L-Serine → H2O + L Cystathionine  (cytosol)
   Genes: WP_090866286.1

6. Cystathionine g lyase
   H2O + L Cystathionine → 2-Oxobutanoate + L-Cysteine + Ammonium  (cytosol)
   Genes: WP_090866287.1

7. 3 hydroxyacyl CoA dehydratase  3 hydroxydodecanoyl CoA
   (S)-3-Hydroxydodecanoyl-CoA ⇌ H2O + Trans Dodec 2 enoyl CoA  (cytosol)
   Genes: WP_090866729.1 or WP_090870399.1

8. NAD(P)H-flavin oxidoreductase, EC 1.5.1.39
   Reduced FMN + NADP+ → FMN + H+ + NADPH  (cytosol)
   Genes: WP_090872955.1

9. Glutathione peroxidase
   Oxidized glutathione + 2 H2O ⇌ 2 Reduced glutathione + Hydrogen peroxide  (extracellular space)
   Genes: WP_090867777.1

10. 3 hydroxyacyl CoA dehydrogenase  acetoacetyl CoA
   Acetoacetyl-CoA + H+ + NADH ⇌ NAD+ + S 3 Hydroxybutyryl CoA  (cytosol)
   Genes: WP_090869896.1 or WP_090872516.1

11. 3 hydroxyacyl CoA dehydratase  3 hydroxybutanoyl CoA
   S 3 Hydroxybutyryl CoA ⇌ Crotonoyl-CoA + H2O  (cytosol)
   Genes: WP_090866729.1 or WP_090870399.1

12. 2-hydroxyhepta-2,4-diene-1,7-dioate isomerase
   2-Hydroxyhepta-2-4-dienedioate ⇌ 2-Oxohept-3-ene-1,7-dioate  (cytosol)

13. Hydroxymethylglutaryl CoA synthase (ir), EC 2.3.3.10
   Acetoacetyl-CoA + Acetyl-CoA + H2O → CoA + H+ + Hydroxymethylglutaryl CoA  (cytosol)
   Genes: WP_090871278.1

14. Hydroxymethylglutaryl CoA reductase (ir), EC 1.1.1.34
   2 H+ + 2 NADPH + Hydroxymethylglutaryl CoA → CoA + 2 NADP+ + R Mevalonate  (cytosol)
   Genes: WP_090872931.1

15. IMP cyclohydrolase, EC 3.5.4.10
   5-Formamido-1-(5-phospho-D-ribosyl)imidazole-4-carboxamide → H2O + IMP  (cytosol)
   Genes: WP_090870175.1

16. Nicotinate phosphoribosyltransferase
   Nicotinate D-ribonucleotide + Diphosphate ⇌ H+ + Nicotinate + 5-Phospho-alpha-D-ribose 1-diphosphate  (cytosol)

17. OP4ENH3, EC 4.2.1.80
   H2O + 2-Oxopent-4-enoate → 4-Hydroxy-2-oxopentanoate  (cytosol)

18. HOPNTAL3, EC 4.1.3.39
   4-Hydroxy-2-oxopentanoate → Acetaldehyde + Pyruvate  (cytosol)

19. Phosphoglycerate kinase
   3-Phospho-D-glyceroyl phosphate + ADP ⇌ 3-Phospho-D-glycerate + ATP  (cytosol)
   Genes: WP_090868525.1

20. Phosphoglycerate mutase, EC 5.4.2.12
   3-Phospho-D-glycerate ⇌ D-Glycerate 2-phosphate  (cytosol)
   Genes: WP_090868529.1 or WP_090869249.1